GMP biosynthesis in Phialophora macrospora

Class: Purine metabolism. Proteins placed by automatic annotation (unreviewed entries).

Sub-pathway: GMP from XMP (L-Gln route)
Step 1 of 1: GMP synthase (glutamine-hydrolyzing) (EC 6.3.5.2). Genes: PV04_08668 (A0A0D2F9V6)
  XMP + L-glutamine + ATP + H2O = GMP + L-glutamate + AMP + diphosphate + 2 H(+) [RHEA:11680]
